A KEGG organism pathway
Organism: Bacillus shivajii (Prokaryotes > Bacteria > Bacilli > Bacillus)
Genes are placed on KEGG's reference pathway by orthology. The organism may not use every step.
Only part of this genome's gene assignments is listed here.

## Reactions
  Succinate + Quinone => Fumarate + Hydroquinone. Quinone + Succinate <=> Hydroquinone + Fumarate (R02164, EC 1.3.5.1). Catalysed by succinate dehydrogenase flavoprotein subunit: sdhA (LGQ02_15195); succinate dehydrogenase iron-sulfur subunit: sdhB (LGQ02_15190).
  Ubiquinone + NADH + H+ => Ubiquinol + NAD+. Ubiquinone + NADH + H+ + 4 H+ <=> Ubiquinol + NAD+ + 4 H+ (R11945, EC 7.1.1.2). Catalysed by NADH-quinone oxidoreductase subunit A: LGQ02_19915; NADH-quinone oxidoreductase subunit B: LGQ02_19910; NADH-quinone oxidoreductase subunit C: LGQ02_19905; NADH-quinone oxidoreductase subunit D: LGQ02_19900; NADH-quinone oxidoreductase subunit H: nuoH (LGQ02_19895); NADH-quinone oxidoreductase subunit I: LGQ02_19890; NADH-quinone oxidoreductase subunit J: LGQ02_19885; NADH-quinone oxidoreductase subunit K: nuoK (LGQ02_19880); NADH-quinone oxidoreductase subunit L: nuoL (LGQ02_19875); NADH-quinone oxidoreductase subunit M: LGQ02_19870; NADH-quinone oxidoreductase subunit N: LGQ02_19865.

## Other genes on the map
  LGQ02_03920: cytochrome ubiquinol oxidase subunit I [K00425; EC 7.1.1.7]
  LGQ02_17515: cytochrome ubiquinol oxidase subunit I [K00425; EC 7.1.1.7]
  LGQ02_03925: cytochrome d ubiquinol oxidase subunit II [K00426; EC 7.1.1.7]
  LGQ02_17520: cytochrome d ubiquinol oxidase subunit II [K00426; EC 7.1.1.7]
  LGQ02_07135: RNA degradosome polyphosphate kinase [K00937; EC 2.7.4.1]
  atpB (LGQ02_19955): F-type H+-transporting ATPase subunit a [K02108]
  atpF (LGQ02_19945): F-type H+-transporting ATPase subunit b [K02109]
  atpE (LGQ02_19950): F-type H+-transporting ATPase subunit c [K02110]
  atpA (LGQ02_19935): F0F1 ATP synthase subunit alpha [K02111; EC 7.1.2.2, 7.2.2.1]
  atpD (LGQ02_19925): F0F1 ATP synthase subunit beta [K02112; EC 7.1.2.2, 7.2.2.1]
  cyoE (LGQ02_13465): heme o synthase [K02257; EC 2.5.1.141]
  LGQ02_13470: heme A synthase [K02259; EC 1.17.99.9]
  LGQ02_20795: COX15\/CtaA family protein [K02259; EC 1.17.99.9]
  LGQ02_02415: b(o\/a)3-type cytochrome-c oxidase subunit 1 [K02274; EC 7.1.1.9]
  LGQ02_11135: cbb3-type cytochrome c oxidase subunit I [K02274; EC 7.1.1.9]
  ctaD (LGQ02_13455): cytochrome c oxidase subunit I [K02274; EC 7.1.1.9]
  LGQ02_02420: cytochrome c oxidase subunit II [K02275; EC 7.1.1.9]
  LGQ02_11140: cytochrome c oxidase subunit II [K02275; EC 7.1.1.9]
  coxB (LGQ02_13460): cytochrome c oxidase subunit II [K02275; EC 7.1.1.9]
  LGQ02_13450: cytochrome (ubi)quinol oxidase subunit III [K02276; EC 7.1.1.9]
  LGQ02_13445: cytochrome C oxidase subunit IV family protein [K02277; EC 7.1.1.9]
  LGQ02_17195: NAD(P)\/FAD-dependent oxidoreductase [K03885; EC 1.6.5.9]
  LGQ02_08630: ubiquinol-cytochrome c reductase iron-sulfur subunit [K03886; EC 7.1.1.8]
  LGQ02_08635: cytochrome b6 [K03887; EC 7.1.1.8]
  LGQ02_08640: c-type cytochrome [K03888; EC 7.1.1.8]
  ppaX (LGQ02_17830): pyrophosphatase PpaX [K06019; EC 3.6.1.1]
  LGQ02_05390: manganese-dependent inorganic pyrophosphatase [K15986; EC 3.6.1.1]

The pathway described above: Oxidative phosphorylation - Bacillus shivajii
KEGG pathway bshi00190
Class: Metabolism > Energy metabolism

## Modules complete in this genome
  Cytochrome bc1 complex respiratory unit (M00151)
  Cytochrome c oxidase, prokaryotes (M00155)
  F-type ATPase, prokaryotes and chloroplasts (M00157)
